One subsystem of EMBL GEMs Sulfurospirillum arsenophilum NBRC 109478, a genome-scale metabolic model of Sulfurospirillum arsenophilum NBRC 109478: 9 reactions and 9 genes.
The model file names no subsystems; reactions are grouped by the subsystem or pathway that their identifiers have in BiGG, VMH, KEGG or MetaCyc, so a group may be only a fragment of its pathway.

1. Alanine racemase, EC 5.1.1.1
   L-Alanine <-> D-Alanine  (cytosol)
   Genes: WP_041956509.1

2. L-alanine transaminase, EC 2.6.1.2
   2-Oxoglutarate + L-Alanine <-> L-Glutamate + Pyruvate  (cytosol)
   Genes: WP_041956081.1 or WP_041959562.1

3. Aspartate transaminase, EC 2.6.1.1
   2-Oxoglutarate + L-Aspartate <-> L-Glutamate + Oxaloacetate  (cytosol)
   Genes: WP_041957650.1

4. L-asparaginase, EC 3.5.1.38
   L-Asparagine + H2O -> L-Aspartate + Ammonium  (periplasm)
   Genes: WP_041959013.1

5. L-asparaginase, EC 3.5.1.38
   L-Asparagine + H2O -> L-Aspartate + Ammonium  (cytosol)
   Genes: WP_041959013.1 or WP_084218433.1

6. Asparagine synthase (glutamine-hydrolysing), EC 6.3.5.4
   L-Aspartate + ATP + L-Glutamine + H2O -> AMP + L-Asparagine + L-Glutamate + H+ + Diphosphate  (cytosol)
   Genes: WP_041960202.1

7. Asparagine synthetase, EC 6.3.1.1
   L-Aspartate + ATP + Ammonium -> AMP + L-Asparagine + H+ + Diphosphate  (cytosol)
   Genes: WP_041959013.1

8. L-aspartate oxidase, EC 1.4.3.2
   L-Aspartate + H2O + O2 -> Hydrogen peroxide + Ammonium + Oxaloacetate  (cytosol)
   Genes: WP_041956838.1

9. L-aspartase, EC 4.3.1.1
   L-Aspartate -> Fumarate + Ammonium  (cytosol)
   Genes: WP_041959019.1

Subsystem: Alanine and Aspartate Metabolism